Clusters of the STRING functional association network
Organism: Capsella rubella
Each line gives the genes, then the name.

R0EWK5_9BRAS, R0FL91_9BRAS, R0FPW3_9BRAS, R0FQJ5_9BRAS, R0FQP2_9BRAS, R0FZS8_9BRAS, R0G2P9_9BRAS, R0GE50_9BRAS, R0GFB0_9BRAS, R0GT27_9BRAS, R0H212_9BRAS, R0H9N8_9BRAS, R0HDG0_9BRAS, R0HN18_9BRAS, R0HQJ1_9BRAS, R0HRP3_9BRAS, R0I1J6_9BRAS, R0I2G7_9BRAS, R0I2R1_9BRAS -> Mixed, incl. C2H2-type zinc-finger protein AZF1/2/3-like, and Meprin and TRAF homology
R0EWK5_9BRAS, R0FL91_9BRAS, R0FPW3_9BRAS, R0FQJ5_9BRAS, R0GFB0_9BRAS, R0GT27_9BRAS, R0H9N8_9BRAS, R0HDG0_9BRAS, R0HN18_9BRAS, R0HRP3_9BRAS, R0I1J6_9BRAS, R0I2G7_9BRAS -> Mixed, incl. C2H2-type zinc-finger protein AZF1/2/3-like, and Response to chitin
R0FL91_9BRAS, R0FQJ5_9BRAS, R0HN18_9BRAS, R0HRP3_9BRAS, R0I1J6_9BRAS, R0I2G7_9BRAS -> Mixed, incl. Response to nickel cation, and C2H2-type zinc-finger protein AZF1/2/3-like
R0FF04_9BRAS, R0G309_9BRAS, R0HXK9_9BRAS, R0I1F8_9BRAS, R0I6D1_9BRAS -> Noc4p-Nop14p complex, and S1 domain
R0FQP2_9BRAS, R0FZS8_9BRAS, R0G2P9_9BRAS, R0H212_9BRAS, R0HQJ1_9BRAS, R0I2R1_9BRAS -> Mixed, incl. Methyltransferase domain 25, and C2H2-type zinc-finger protein AZF1/2/3-like
R0FMS2_9BRAS, R0FZM1_9BRAS, R0GBB7_9BRAS, R0GS07_9BRAS, R0H5K0_9BRAS, R0HES5_9BRAS, R0HPM8_9BRAS, R0HUX8_9BRAS, R0HXV2_9BRAS, R0I2N8_9BRAS, R0IAI6_9BRAS, R0IEP7_9BRAS -> Mixed, incl. BTB/POZ domain containing protein At1g01640-like, and BPM, C-terminal
R0FMS2_9BRAS, R0HES5_9BRAS, R0HPM8_9BRAS, R0HXV2_9BRAS, R0I2N8_9BRAS -> BPM, C-terminal, and ARID/BRIGHT DNA binding domain
R0FZM1_9BRAS, R0GBB7_9BRAS, R0GS07_9BRAS, R0HUX8_9BRAS, R0IEP7_9BRAS -> BTB/POZ domain containing protein At1g01640-like
R0FTC6_9BRAS, R0FZI2_9BRAS, R0FZZ8_9BRAS, R0GF95_9BRAS, R0GLJ7_9BRAS, R0GM57_9BRAS, R0GXC9_9BRAS, R0HC64_9BRAS, R0HHT2_9BRAS, R0HYP3_9BRAS, R0I9B6_9BRAS, R0IEK1_9BRAS, R0ISX2_9BRAS -> Mixed, incl. Cytokinin biosynthesis, and U1-like zinc finger
R0FZI2_9BRAS, R0GXC9_9BRAS, R0HC64_9BRAS, R0HHT2_9BRAS, R0IEK1_9BRAS, R0ISX2_9BRAS -> Mixed, incl. U1-like zinc finger, and BTB/POZ domain containing protein At1g01640-like
R0FRS9_9BRAS, R0FSS1_9BRAS, R0FU20_9BRAS, R0FU38_9BRAS, R0GB23_9BRAS, R0GM40_9BRAS, R0GXF5_9BRAS, R0H247_9BRAS, R0H490_9BRAS, R0HMG2_9BRAS, R0HSF6_9BRAS, R0I7B4_9BRAS, R0I8F1_9BRAS -> Meprin and TRAF homology, and Myb family transcription factor MPH1/MOF1
R0FU20_9BRAS, R0GB23_9BRAS, R0H490_9BRAS, R0I7B4_9BRAS, R0I8F1_9BRAS -> Meprin and TRAF homology, and WRKY transcription factor, plant
R0FSS1_9BRAS, R0FU38_9BRAS, R0GXF5_9BRAS, R0H247_9BRAS, R0HSF6_9BRAS -> Mixed, incl. Myb family transcription factor MPH1/MOF1, and Cytokinin biosynthesis
R0FJ92_9BRAS, R0FM13_9BRAS, R0FTU1_9BRAS, R0GCH8_9BRAS, R0GEM8_9BRAS, R0GT64_9BRAS, R0GXB0_9BRAS, R0H756_9BRAS, R0HGD5_9BRAS, R0HJJ2_9BRAS, R0HXM8_9BRAS, R0I006_9BRAS, R0I1N0_9BRAS, R0ICA8_9BRAS, R0IFQ5_9BRAS, R0ISA4_9BRAS -> Mixed, incl. Protein indeterminate-domain 1-16, and Senescence-Associated Secretory Phenotype (SASP)
R0FTU1_9BRAS, R0GCH8_9BRAS, R0GEM8_9BRAS, R0GXB0_9BRAS, R0H756_9BRAS, R0HGD5_9BRAS, R0HJJ2_9BRAS, R0HXM8_9BRAS, R0I006_9BRAS, R0I1N0_9BRAS, R0ISA4_9BRAS -> Mixed, incl. Protein indeterminate-domain 1-16, and Senescence-Associated Secretory Phenotype (SASP)
R0GCH8_9BRAS, R0HJJ2_9BRAS, R0HXM8_9BRAS, R0I006_9BRAS, R0ISA4_9BRAS -> Zinc finger, double-stranded RNA binding, and Senescence-Associated Secretory Phenotype (SASP)
R0GEB9_9BRAS, R0GJ44_9BRAS, R0HHM7_9BRAS, R0HIA3_9BRAS, R0I782_9BRAS -> Mixed, incl. Utp11 protein, and NUC153 domain
R0FBV1_9BRAS, R0FW98_9BRAS, R0FXI7_9BRAS, R0G9X0_9BRAS, R0GAI4_9BRAS, R0GB21_9BRAS, R0GEU3_9BRAS, R0GFP7_9BRAS, R0GJY3_9BRAS, R0GLT3_9BRAS, R0GN95_9BRAS, R0GNQ3_9BRAS, R0GPB9_9BRAS, R0GRK8_9BRAS, R0GTA2_9BRAS, R0GUC3_9BRAS, R0GZB5_9BRAS, R0H0S1_9BRAS, R0HAX1_9BRAS, R0HKD7_9BRAS, R0HPU4_9BRAS, R0HQ78_9BRAS, R0HZB2_9BRAS, R0I7R9_9BRAS, R0IGP0_9BRAS -> Mostly uncharacterized, incl. B3 domain-containing protein REM16-like, and REM family
R0FBV1_9BRAS, R0FW98_9BRAS, R0G9X0_9BRAS, R0GB21_9BRAS, R0GEU3_9BRAS, R0GJY3_9BRAS, R0GPB9_9BRAS, R0GRK8_9BRAS, R0H0S1_9BRAS, R0HAX1_9BRAS, R0HKD7_9BRAS, R0HQ78_9BRAS, R0I7R9_9BRAS -> Mixed, incl. B3 domain-containing protein REM16-like, and REM family
R0FBV1_9BRAS, R0FW98_9BRAS, R0GRK8_9BRAS, R0H0S1_9BRAS, R0HAX1_9BRAS -> Mixed, incl. B3 domain-containing protein REM16-like, and FHY3/FAR1 family
R0FXI7_9BRAS, R0GAI4_9BRAS, R0GFP7_9BRAS, R0GN95_9BRAS, R0GNQ3_9BRAS, R0GTA2_9BRAS, R0GUC3_9BRAS, R0GZB5_9BRAS, R0HPU4_9BRAS, R0HZB2_9BRAS, R0IGP0_9BRAS -> Mostly uncharacterized, incl. Zinc finger protein ZAT1/4/9, and Phagocytic vesicle
R0FXI7_9BRAS, R0GN95_9BRAS, R0GZB5_9BRAS, R0HPU4_9BRAS, R0IGP0_9BRAS -> Mixed, incl. Zinc finger protein ZAT1/4/9, and Small auxin-up RNA
R0EWN5_9BRAS, R0EZ42_9BRAS, R0F0A9_9BRAS, R0F5A6_9BRAS, R0F6Y4_9BRAS, R0F9R3_9BRAS, R0FCR9_9BRAS, R0FDQ7_9BRAS, R0FG10_9BRAS, R0FJR9_9BRAS, R0FKV9_9BRAS, R0FL69_9BRAS, R0FM69_9BRAS, R0FNM0_9BRAS, R0FNY4_9BRAS, R0FR30_9BRAS, R0FZY5_9BRAS, R0G4G8_9BRAS, R0G5X9_9BRAS, R0G7F0_9BRAS, R0GAU0_9BRAS, R0GBX5_9BRAS, R0GG58_9BRAS, R0GJB0_9BRAS, R0GMS2_9BRAS, R0GN05_9BRAS, R0GP06_9BRAS, R0GPL6_9BRAS, R0GQC8_9BRAS, R0GRY7_9BRAS, R0GVT4_9BRAS, R0H2Q0_9BRAS, R0H7H3_9BRAS, R0H856_9BRAS, R0H9M6_9BRAS, R0H9T5_9BRAS, R0HAR3_9BRAS, R0HCS3_9BRAS, R0HEB9_9BRAS, R0HIX4_9BRAS, R0HKN8_9BRAS, R0HXE3_9BRAS, R0I446_9BRAS, R0I6C9_9BRAS, R0I7T3_9BRAS, R0ICX8_9BRAS, R0IIM7_9BRAS, R0IK39_9BRAS, R0IKA6_9BRAS, R0IMJ4_9BRAS, R0IMS1_9BRAS -> Mixed, incl. SAGA-type complex, and Malate transport
R0EWN5_9BRAS, R0EZ42_9BRAS, R0F6Y4_9BRAS, R0F9R3_9BRAS, R0FCR9_9BRAS, R0FDQ7_9BRAS, R0FG10_9BRAS, R0FJR9_9BRAS, R0FKV9_9BRAS, R0FL69_9BRAS, R0FM69_9BRAS, R0FNM0_9BRAS, R0FR30_9BRAS, R0G4G8_9BRAS, R0G5X9_9BRAS, R0GAU0_9BRAS, R0GJB0_9BRAS, R0GMS2_9BRAS, R0GN05_9BRAS, R0GP06_9BRAS, R0GPL6_9BRAS, R0GQC8_9BRAS, R0GRY7_9BRAS, R0GVT4_9BRAS, R0H2Q0_9BRAS, R0H7H3_9BRAS, R0H856_9BRAS, R0H9M6_9BRAS, R0H9T5_9BRAS, R0HAR3_9BRAS, R0HCS3_9BRAS, R0HEB9_9BRAS, R0HIX4_9BRAS, R0HKN8_9BRAS, R0HXE3_9BRAS, R0I446_9BRAS, R0IIM7_9BRAS, R0IK39_9BRAS, R0IKA6_9BRAS, R0IMJ4_9BRAS, R0IMS1_9BRAS -> Mixed, incl. SAGA-type complex, and Positive regulation of protein acetylation
R0EWN5_9BRAS, R0F6Y4_9BRAS, R0F9R3_9BRAS, R0FCR9_9BRAS, R0FDQ7_9BRAS, R0FJR9_9BRAS, R0FKV9_9BRAS, R0FL69_9BRAS, R0FM69_9BRAS, R0FNM0_9BRAS, R0FR30_9BRAS, R0GAU0_9BRAS, R0GJB0_9BRAS, R0GMS2_9BRAS, R0GN05_9BRAS, R0GP06_9BRAS, R0GPL6_9BRAS, R0GRY7_9BRAS, R0H7H3_9BRAS, R0H856_9BRAS, R0H9M6_9BRAS, R0HAR3_9BRAS, R0HCS3_9BRAS, R0HEB9_9BRAS, R0HIX4_9BRAS, R0HKN8_9BRAS, R0I446_9BRAS, R0IIM7_9BRAS, R0IK39_9BRAS, R0IKA6_9BRAS, R0IMJ4_9BRAS -> Mixed, incl. SAGA-type complex, and Positive regulation of protein acetylation
R0EWN5_9BRAS, R0F6Y4_9BRAS, R0FDQ7_9BRAS, R0FJR9_9BRAS, R0FL69_9BRAS, R0FM69_9BRAS, R0FNM0_9BRAS, R0FR30_9BRAS, R0GAU0_9BRAS, R0GJB0_9BRAS, R0GMS2_9BRAS, R0GN05_9BRAS, R0GP06_9BRAS, R0GPL6_9BRAS, R0GRY7_9BRAS, R0H7H3_9BRAS, R0H9M6_9BRAS, R0HAR3_9BRAS, R0HCS3_9BRAS, R0HIX4_9BRAS, R0HKN8_9BRAS, R0IKA6_9BRAS -> Mixed, incl. SAGA-type complex, and Transcriptional adaptor 2
R0EWN5_9BRAS, R0F6Y4_9BRAS, R0FDQ7_9BRAS, R0FL69_9BRAS, R0FM69_9BRAS, R0FNM0_9BRAS, R0FR30_9BRAS, R0GAU0_9BRAS, R0GJB0_9BRAS, R0GN05_9BRAS, R0GP06_9BRAS, R0GPL6_9BRAS, R0H7H3_9BRAS, R0H9M6_9BRAS, R0HAR3_9BRAS, R0HIX4_9BRAS, R0HKN8_9BRAS -> Mixed, incl. SAGA-type complex, and Transcriptional adaptor 2
R0F6Y4_9BRAS, R0FL69_9BRAS, R0FNM0_9BRAS, R0FR30_9BRAS, R0GN05_9BRAS, R0GP06_9BRAS, R0GPL6_9BRAS, R0H7H3_9BRAS, R0H9M6_9BRAS, R0HIX4_9BRAS, R0HKN8_9BRAS -> SAGA-type complex, and Transcriptional adaptor 2
R0FNM0_9BRAS, R0FR30_9BRAS, R0GN05_9BRAS, R0GP06_9BRAS, R0H7H3_9BRAS, R0H9M6_9BRAS -> Mixed, incl. DUBm complex, and SGF29 tudor-like domain
R0F9R3_9BRAS, R0FCR9_9BRAS, R0FKV9_9BRAS, R0H856_9BRAS, R0HEB9_9BRAS, R0I446_9BRAS, R0IMJ4_9BRAS -> Mixed, incl. Histone H3-K9 deacetylation, and Putative S-adenosyl-L-methionine-dependent methyltransferase
R0EZ42_9BRAS, R0FG10_9BRAS, R0G4G8_9BRAS, R0G5X9_9BRAS, R0GQC8_9BRAS, R0GVT4_9BRAS, R0H2Q0_9BRAS, R0H9T5_9BRAS, R0HXE3_9BRAS, R0IMS1_9BRAS -> Mixed, incl. Fusaric acid resistance protein family, and Malate transmembrane transport
R0EZ42_9BRAS, R0G4G8_9BRAS, R0GVT4_9BRAS, R0HXE3_9BRAS, R0IMS1_9BRAS -> Fusaric acid resistance protein family, and Solute carrier family 13
R0FG10_9BRAS, R0G5X9_9BRAS, R0GQC8_9BRAS, R0H2Q0_9BRAS, R0H9T5_9BRAS -> Cellular potassium ion homeostasis, and GDSL lipase/esterase-like, plant
R0GJJ5_9BRAS, R0GMR7_9BRAS, R0HD93_9BRAS, R0HL12_9BRAS, R0I1D6_9BRAS, R0IN72_9BRAS -> Nucleolar protein Nop56/Nop58, and Fibrillarin
R0F5A6_9BRAS, R0FNY4_9BRAS, R0FZY5_9BRAS, R0I7T3_9BRAS, R0ICX8_9BRAS -> Gamma-aminobutyric acid transport, and Fusaric acid resistance protein-like
R0EW58_9BRAS, R0EY21_9BRAS, R0F0B8_9BRAS, R0F8L6_9BRAS, R0FF75_9BRAS, R0GDH5_9BRAS, R0GSA3_9BRAS, R0GTM3_9BRAS, R0GV71_9BRAS, R0GZZ2_9BRAS, R0HHB1_9BRAS, R0HRK6_9BRAS, R0IBB2_9BRAS, R0IK72_9BRAS -> Mixed, incl. Cell migration, and SUN domain-containing protein 1-5
R0EW58_9BRAS, R0F0B8_9BRAS, R0GDH5_9BRAS, R0GSA3_9BRAS, R0GZZ2_9BRAS, R0IK72_9BRAS -> Cell migration, and Protein DA1
R0EY21_9BRAS, R0F8L6_9BRAS, R0FF75_9BRAS, R0GV71_9BRAS, R0HRK6_9BRAS -> SUN domain-containing protein 1-5, and Glycoside hydrolase, family 16, active site
R0G9A1_9BRAS, R0H7I1_9BRAS, R0HMG5_9BRAS, R0I133_9BRAS, R0I808_9BRAS, R0IBF0_9BRAS -> Mixed, incl. Aldolase/RraA, and Universal stress protein A-like protein, plant
R0EUD4_9BRAS, R0EZB2_9BRAS, R0FLY9_9BRAS, R0FS09_9BRAS, R0FV02_9BRAS, R0FXK4_9BRAS, R0G3G9_9BRAS, R0G3N0_9BRAS, R0G5C0_9BRAS, R0G727_9BRAS, R0GCU1_9BRAS, R0GFG2_9BRAS, R0GG12_9BRAS, R0GJM0_9BRAS, R0GK91_9BRAS, R0GLS9_9BRAS, R0GQR3_9BRAS, R0GQU5_9BRAS, R0GTX1_9BRAS, R0GUP1_9BRAS, R0GWB1_9BRAS, R0GWI5_9BRAS, R0H8E3_9BRAS, R0HC28_9BRAS, R0HL82_9BRAS, R0HPU6_9BRAS, R0HQB7_9BRAS, R0HQS8_9BRAS, R0HUC6_9BRAS, R0HUP8_9BRAS, R0HV88_9BRAS, R0HYV3_9BRAS, R0I3W9_9BRAS, R0I633_9BRAS, R0I646_9BRAS, R0I6G0_9BRAS, R0I6W7_9BRAS, R0IDR7_9BRAS, R0IIB8_9BRAS, R0ILD9_9BRAS, R0ILV9_9BRAS, R0INH8_9BRAS, R0IPK7_9BRAS, R0IQV1_9BRAS -> Mixed, incl. Linker histone H1/H5, domain H15, and SANT domain
